# Cell wall organisation > lignin > monolignol biosynthesis > p-coumaroyl shikimate/quinate 3'-hydroxylase (C3'H)

Organism: Magnolia biondii
Source: MapMan bin assignment (PLAZA 5.0)

Genes assigned to this bin (7):
- MBI19_g05422_MAGBIO
- MBI19_g10899_MAGBIO
- MBI19_g22886_MAGBIO
- MBI19_g22890_MAGBIO
- MBI19_g25064_MAGBIO
- MBI19_g36891_MAGBIO
- MBI19_g39478_MAGBIO

Identifier: 21.6.1.2
Parent bin: Cell wall organisation > lignin > monolignol biosynthesis
